Molybdopterin biosynthesis in Rubrobacter radiotolerans

Class: Cofactor biosynthesis. Proteins placed by automatic annotation (unreviewed entries).

Member: molybdopterin molybdotransferase (EC 2.10.1.1). Genes: RradSPS_0252 (A0A023X0K6)
  adenylyl-molybdopterin + molybdate = Mo-molybdopterin + AMP + H(+) [RHEA:35047]
Member: GTP 3',8-cyclase (EC 4.1.99.22). Genes: moaA (RradSPS_0971, A0A023X2G4)
  GTP + AH2 + S-adenosyl-L-methionine = (8S)-3',8-cyclo-7,8-dihydroguanosine 5'-triphosphate + 5'-deoxyadenosine + L-methionine + A + H(+) [RHEA:49576]
Member: cyclic pyranopterin monophosphate synthase (EC 4.6.1.17). Genes: RradSPS_1759 (A0A023X3I4)
  (8S)-3',8-cyclo-7,8-dihydroguanosine 5'-triphosphate = cyclic pyranopterin phosphate + diphosphate [RHEA:49580]
Other members. Genes: RradSPS_0390 (A0A023X023), RradSPS_1118 (A0A023X2F6)
